Organism: Danio rerio

Receptors in cell-cell communication lists:
- ghsra: listed by ConnectomeDB2025; inferred from the human pair; PMID 29233536

Ligand: leap2